One subsystem of 16bestgem Chordaria linearis, a genome-scale metabolic model of Chordaria linearis: 7 reactions and 31 genes.

1. (R)-Mevalonate:NADP+ oxidoreductase (CoA acylating)
   2 NADP+ + CoA + (R)-mevalonate ⇌ 2 H+ + 2 NADPH + (S)-3-hydroxy-3-methylglutaryl-CoA  (cytosol)
   Genes: (C_linearis_contig16_3777_1) or (C_linearis_contig21_5337_1) or (C_linearis_contig69_14237_1) or (C_linearis_contig21_5337_1 and C_linearis_contig21_5336_1) or (C_linearis_contig16_3779_1) or (C_linearis_contig16_3777_1 and C_linearis_contig21_5337_1 and C_linearis_contig21_5336_1)

2. (S)-3-Hydroxy-3-methylglutaryl-CoA acetoacetyl-CoA-lyase
   acetoacetyl-CoA + H2O + acetyl-CoA ⇌ H+ + CoA + (S)-3-hydroxy-3-methylglutaryl-CoA  (cytosol)
   Genes: (C_linearis_contig2_4990_1) or (C_linearis_contig38_9537_1) or (C_linearis_contig28_7133_1) or (C_linearis_contig51_11982_1 and C_linearis_contig51_11987_1 and C_linearis_contig51_11984_1 and C_linearis_contig51_11986_1 and C_linearis_contig51_11980_1 and C_linearis_contig51_11981_1 and C_linearis_contig51_11983_1 and C_linearis_contig51_11985_1) or (C_linearis_contig38_9537_1 and C_linearis_contig2_4990_1) or (C_linearis_contig28_7133_1 and C_linearis_contig28_7132_1) or (C_linearis_contig28_7132_1)

3. Acetyl-CoA:acetyl-CoA C-acetyltransferase
   2 acetyl-CoA ⇌ acetoacetyl-CoA + CoA  (cytosol)
   Genes: (C_linearis_contig2_4725_1) or (C_linearis_contig11_1278_1) or (C_linearis_contig66_13894_1) or (C_linearis_contig10_625_1) or (C_linearis_contig4_9946_1) or (C_linearis_contig77_15282_1)

4. ATP:(R)-mevalonate 5-phosphotransferase
   (R)-mevalonate + ATP ⇌ H+ + (R)-5-phosphomevalonate + ADP  (cytosol)
   Genes: C_linearis_contig4_9865_1

5. ATP:(R)-5-phosphomevalonate phosphotransferase
   (R)-5-phosphomevalonate + ATP ⇌ (R)-mevalonate diphosphate + ADP  (cytosol)
   Genes: C_linearis_contig107_1019_1

6. ATP:(R)-5-diphosphomevalonate carboxy-lyase (dehydrating)
   (R)-mevalonate diphosphate + ATP → 3-methylbut-3-en-1-yl diphosphate + CO2 + ADP + phosphate  (cytosol)
   Genes: (C_linearis_contig22_5615_1) or (C_linearis_contig24_6155_1) or (C_linearis_contig24_6156_1) or (C_linearis_contig24_6156_1 and C_linearis_contig24_6155_1)

7. Isopentenyl-diphosphate delta3-delta2-isomerase
   3-methylbut-3-en-1-yl diphosphate ⇌ prenyl diphosphate  (cytosol)
   Genes: (C_linearis_contig62_13479_1) or (C_linearis_contig17_4038_1) or (C_linearis_contig4_9819_1)

Subsystem: mevalonate pathway I